Purine biosynthesis in Yoonia vestfoldensis SMR4r

Genome GCF_002158905.1 (Alphaproteobacteria); 17 of 20 orthologous groups present.

- PurF, Glutamine phosphoribosylpyrophosphate amidotransferase (COG0034; EC 2.4.2.14): LOKVESSMR4R_RS05650 (WP_087206681.1, 489 aa)
- PurD, Phosphoribosylamine-glycine ligase (COG0151; EC 6.3.4.13): LOKVESSMR4R_RS10160 (WP_087208067.1, 420 aa)
- PurN, Folate-dependent phosphoribosylglycinamide formyltransferase (COG0299; EC 2.1.2.2): LOKVESSMR4R_RS06530 (WP_087206833.1, 198 aa)
- PurU, Formyltetrahydrofolate hydrolase (COG0788; EC 3.5.1.10): LOKVESSMR4R_RS05395 (WP_110549028.1, 302 aa), LOKVESSMR4R_RS13210 (WP_087213199.1, 294 aa)
- PurL1, Phosphoribosylformylglycinamidine (FGAM) synthase, synthetase domain (COG0046; EC 6.3.5.3): LOKVESSMR4R_RS06075 (WP_087206753.1, 719 aa)
- PurL2, Phosphoribosylformylglycinamidine (FGAM) synthase, glutamine amidotransferase domain (COG0047; EC 6.3.5.3): LOKVESSMR4R_RS06585 (WP_087206845.1, 222 aa)
- PurS, Phosphoribosylformylglycinamidine (FGAM) synthase, PurS subunit (COG1828; EC 6.3.5.3): LOKVESSMR4R_RS06580 (WP_087206843.1, 76 aa)
- PurM, Phosphoribosylaminoimidazole (AIR) synthetase (COG0150; EC 6.3.3.1): LOKVESSMR4R_RS06525 (WP_087206832.1, 346 aa)
- PurK, Phosphoribosylaminoimidazole carboxylase (NCAIR synthetase) (COG0026; EC 6.3.4.18): LOKVESSMR4R_RS03145 (WP_087206266.1, 355 aa)
- PurE, Phosphoribosylcarboxyaminoimidazole (NCAIR) mutase (COG0041; EC 5.4.99.18): LOKVESSMR4R_RS03140 (WP_087206265.1, 162 aa)
- PurC, Phosphoribosylaminoimidazole-succinocarboxamide (SAICAR) synthase (COG0152; EC 6.3.2.6): LOKVESSMR4R_RS06575 (WP_087206842.1, 253 aa)
- PurB, Adenylosuccinate lyase (COG0015; EC 4.3.2.2): LOKVESSMR4R_RS08615 (WP_087212894.1, 435 aa)
- PurH, Phosphoribosylaminoimidazolecarboxamide formyltransferase (AICAR transformylase) (COG0138; EC 2.1.2.3): LOKVESSMR4R_RS18880 (WP_087213627.1, 529 aa)
- PurA, Adenylosuccinate synthase (COG0104; EC 6.3.4.4): LOKVESSMR4R_RS04520 (WP_087212597.1, 430 aa)
- GuaB, IMP dehydrogenase/GMP reductase (COG0516; EC 1.1.1.205): LOKVESSMR4R_RS06390 (WP_087212720.1, 482 aa)
- GuaA1, GMP synthase, glutamine amidotransferase domain (COG0518; EC 6.3.5.2): LOKVESSMR4R_RS02050 (WP_087206083.1, 240 aa), LOKVESSMR4R_RS04460 (WP_087206487.1, 227 aa), LOKVESSMR4R_RS07640 (WP_087207185.1, 519 aa)
- GuaA2, GMP synthase, PP-ATPase domain/subunit (COG0519; EC 6.3.5.2): LOKVESSMR4R_RS07640 (WP_087207185.1, 519 aa), LOKVESSMR4R_RS20115 (WP_157898156.1, 31 aa)
Not found in this genome: PurT (COG0027), PurP (COG1759), PurO (COG3363)
